Hydrogen sulfide biosynthesis in Lampropedia cohaerens

Class: Sulfur metabolism. Proteins placed by automatic annotation (unreviewed entries).

Sub-pathway: hydrogen sulfide from sulfite (NADPH route)
Step 1 of 1: assimilatory sulfite reductase (NADPH) (EC 1.8.1.2). Genes: AAV94_02240 (A0A0U1Q2J0)
  hydrogen sulfide + 3 NADP(+) + 3 H2O = sulfite + 3 NADPH + 4 H(+) [RHEA:13801]
